Lipoprotein biosynthesis (signal peptide cleavage) in Bifidobacterium mellis

Class: Protein modification. Proteins placed by automatic annotation (unreviewed entries).

Other members. Genes: lspA (JF70_04930, A0A0F4KZ32)
